Organism: Cellvibrio japonicus Ueda107. Proteins placed by automatic annotation (unreviewed entries).

Sub-pathway: L-glutamate 5-semialdehyde from L-glutamate
Step 1 of 2: glutamate 5-kinase (EC 2.7.2.11). Genes: proB (CJA_0461, B3PIV0)
  L-glutamate + ATP = L-glutamyl 5-phosphate + ADP [RHEA:14877]
Step 2 of 2: glutamate-5-semialdehyde dehydrogenase (EC 1.2.1.41). Genes: proA (CJA_0785, B3PKM8)
  L-glutamate 5-semialdehyde + phosphate + NADP(+) = L-glutamyl 5-phosphate + NADPH + H(+) [RHEA:19541]

Sub-pathway: L-proline from L-glutamate 5-semialdehyde
Step 1 of 1: pyrroline-5-carboxylate reductase (EC 1.5.1.2). Genes: proC (CJA_0089, B3PFH3)
  L-proline + NAD(+) = (S)-1-pyrroline-5-carboxylate + NADH + 2 H(+) [RHEA:14105]
  L-proline + NADP(+) = (S)-1-pyrroline-5-carboxylate + NADPH + 2 H(+) [RHEA:14109]

Pathway: L-proline biosynthesis (amino-acid biosynthesis) in Cellvibrio japonicus Ueda107.
